Fluorobenzoate degradation - Neisseria dumasiana
KEGG pathway ndu00364
Organism: Neisseria dumasiana (Prokaryotes > Bacteria > Betaproteobacteria > Neisseria)
Genes are placed on KEGG's reference pathway by orthology. The organism may not use every step.
Class: Metabolism > Xenobiotics biodegradation and metabolism

Reactions:
* 2-Bromomaleylacetate => 2-Maleylacetate. 2-Bromomaleylacetate + NADH + H+ <=> 2-Maleylacetate + NAD+ + Bromide (R07781, EC 1.3.1.32). Catalysed by maleylacetate reductase: LVJ88_04715.
* 3-Fluorocatechol => 2-Fluoro-cis,cis-muconate. 3-Fluorocatechol + Oxygen <=> 2-Fluoro-cis,cis-muconate (R08114, EC 1.13.11.1). Catalysed by catechol 1,2-dioxygenase: LVJ88_04710.
* 4-Fluorocatechol => 3-Fluoro-cis,cis-muconate. 4-Fluorocatechol + Oxygen <=> 3-Fluoro-cis,cis-muconate (R08115, EC 1.13.11.1). Catalysed by catechol 1,2-dioxygenase: LVJ88_04710.
